MapMan bin: RNA processing > pre-mRNA splicing > spliceosome-associated non-snRNP MOS4-associated complex (MAC) > associated components > component SYF1/MAC9
Species: Digitaria exilis
Database: MapMan bin assignment (PLAZA 5.0)
Identifier: 16.2.5.2.5
Parent bin: RNA processing > pre-mRNA splicing > spliceosome-associated non-snRNP MOS4-associated complex (MAC) > associated components

Genes assigned to this bin (3):
- Dexi2A01G0035070
- Dexi2B01G0033810
- Dexi4B01G0009910
